# RNA biosynthesis > transcriptional regulation > NF-Y transcription factor complex > component NF-YC

Organism: Hordeum vulgare
Source: MapMan bin assignment (PLAZA 5.0)

Genes assigned to this bin (8):
- Horvu_MOREX_6H01G212300
- Horvu_MOREX_7H01G290700
- Horvu_MOREX_7H01G645000
- Horvu_MOREX_7H01G644700
- Horvu_MOREX_1H01G525200
- Horvu_MOREX_7H01G643700
- Horvu_MOREX_4H01G350400
- Horvu_MOREX_5H01G416000

Identifier: 15.5.49.3
Parent bin: RNA biosynthesis > transcriptional regulation > NF-Y transcription factor complex
